One subsystem of EMBL GEMs Mycoplasma spumans ATCC 19526, a genome-scale metabolic model of Mycoplasma spumans ATCC 19526: 3 reactions.
The model file names no subsystems; reactions are grouped by the subsystem or pathway that their identifiers have in BiGG, VMH, KEGG or MetaCyc, so a group may be only a fragment of its pathway.

reaction | equation | compartment | EC | gene rule | PMID
Mevalonate kinase  atp | ATP + R Mevalonate -> ADP + H+ + R 5 Phosphomevalonate | cytosol | 2.7.1.36 | - | -
Phosphomevalonate kinase | ATP + R 5 Phosphomevalonate -> ADP + R 5 Diphosphomevalonate | cytosol | 2.7.4.2 | - | -
Diphosphomevalonate decarboxylase | ATP + R 5 Diphosphomevalonate -> ADP + CO2 + Isopentenyl diphosphate + Phosphate | cytosol | 4.1.1.33 | - | -

Subsystem: Sterol Biosynthesis